Target: CNPPD1
Organism: Homo sapiens
Evidence: text mining, prediction, high-throughput screens or automatic expansion of pathway diagrams; not curated as such by hand
Identifier: Q9BV87
Protein name: Protein CNPPD1

Text-mined or predicted regulation:
1. Transcription factors without a cited paper, each regulates transcription of CNPPD1: ATF3, USF2 [ENCODE-proximal]; KLF1 [HOCOMOCO, ReMap, DoRothEA confidence C]